FAD biosynthesis in Rhodovulum imhoffii

Class: Cofactor biosynthesis. Proteins placed by automatic annotation (unreviewed entries).

Sub-pathway: FAD from FMN
Step 1 of 1: FAD synthase (EC 2.7.7.2); riboflavin kinase (EC 2.7.1.26). Genes: C8N32_106144 (A0A2T5BT56)
  FMN + ATP + H(+) = FAD + diphosphate [RHEA:17237]
  riboflavin + ATP = FMN + ADP + H(+) [RHEA:14357]
